Malonyl-CoA biosynthesis in [Eubacterium] siraeum DSM 15702

Class: Lipid metabolism. Proteins placed by automatic annotation (unreviewed entries).

Sub-pathway: malonyl-CoA from acetyl-CoA
Step 1 of 1: biotin carboxylase (EC 6.3.4.14). Genes: accC (EUBSIR_01642, B0MP84)
  N(6)-biotinyl-L-lysyl-[protein] + hydrogencarbonate + ATP = N(6)-carboxybiotinyl-L-lysyl-[protein] + ADP + phosphate + H(+) [RHEA:13501]
Step 1 of 1: acetyl-CoA carboxytransferase (EC 2.1.3.15). Genes: accD (EUBSIR_01643, B0MP85), accA (EUBSIR_01644, B0MP86)
  N(6)-carboxybiotinyl-L-lysyl-[protein] + acetyl-CoA = N(6)-biotinyl-L-lysyl-[protein] + malonyl-CoA [RHEA:54728]
